Organism: Pisum sativum
Source: MapMan bin assignment (PLAZA 5.0)

Nitrilase (1):
Psat7g186680

MapMan bin: Clade-specific metabolism > Brassicaceae > glucosinolate degradation
Identifier: 30.1.2
Parent bin: Clade-specific metabolism > Brassicaceae
Child terms with annotated genes: Clade-specific metabolism > Brassicaceae > glucosinolate degradation > nitrilase (1)
